Organism: Arthrobacter psychrochitiniphilus. Proteins placed by automatic annotation (unreviewed entries).

Sub-pathway: acetyl-CoA from acetate
Step 1 of 2: acetate kinase (EC 2.7.2.1). Genes: ackA (CVS29_05675, A0A2V3DTC7)
  acetate + ATP = acetyl phosphate + ADP [RHEA:11352]
Step 2 of 2: phosphate acetyltransferase (EC 2.3.1.8). Genes: CVS29_05670 (A0A2V3DT70)
  acetyl-CoA + phosphate = acetyl phosphate + CoA [RHEA:19521]

Pathway: acetyl-CoA biosynthesis (metabolic intermediate biosynthesis) in Arthrobacter psychrochitiniphilus.
